A KEGG organism pathway
Organism: Mannheimia pernigra 17CN0883 (Prokaryotes > Bacteria > other Gammaproteobacteria > Mannheimia)
Projected from a reference pathway through KEGG orthologs, so not all of it need apply to this organism.

[Reaction sequence 1]
1) 5-Phospho-alpha-D-ribose 1-diphosphate + L-Glutamine => 5-Phosphoribosylamine. 5-Phosphoribosylamine + Diphosphate + L-Glutamate <=> L-Glutamine + 5-Phospho-alpha-D-ribose 1-diphosphate + H2O (R01072, EC 2.4.2.14). Catalysed by amidophosphoribosyltransferase: purF (HV560_08570).
2) 5-Phosphoribosylamine => 5'-Phosphoribosylglycinamide. ATP + 5-Phosphoribosylamine + Glycine <=> ADP + Orthophosphate + 5'-Phosphoribosylglycinamide (R04144, EC 6.3.4.13). Catalysed by phosphoribosylamine---glycine ligase: purD (HV560_10135).
3) 5'-Phosphoribosylglycinamide => 5'-Phosphoribosyl-N-formylglycinamide. 10-Formyltetrahydrofolate + 5'-Phosphoribosylglycinamide <=> Tetrahydrofolate + 5'-Phosphoribosyl-N-formylglycinamide (R04325, EC 2.1.2.2). Catalysed by phosphoribosylglycinamide formyltransferase 1: purN (HV560_05425).
4) 5'-Phosphoribosyl-N-formylglycinamide => 2-(Formamido)-N1-(5'-phosphoribosyl)acetamidine. ATP + 5'-Phosphoribosyl-N-formylglycinamide + L-Glutamine + H2O <=> ADP + Orthophosphate + 2-(Formamido)-N1-(5'-phosphoribosyl)acetamidine + L-Glutamate (R04463, EC 6.3.5.3). Catalysed by phosphoribosylformylglycinamidine synthase: purL (HV560_02585).
5) 2-(Formamido)-N1-(5'-phosphoribosyl)acetamidine => Aminoimidazole ribotide. ATP + 2-(Formamido)-N1-(5'-phosphoribosyl)acetamidine <=> ADP + Orthophosphate + Aminoimidazole ribotide (R04208, EC 6.3.3.1). Catalysed by phosphoribosylformylglycinamidine cyclo-ligase: purM (HV560_05565).
6) Aminoimidazole ribotide => 5-Carboxyamino-1-(5-phospho-D-ribosyl)imidazole. ATP + Aminoimidazole ribotide + HCO3- <=> ADP + Orthophosphate + 5-Carboxyamino-1-(5-phospho-D-ribosyl)imidazole (R07404, EC 6.3.4.18). Catalysed by 5-(carboxyamino)imidazole ribonucleotide synthase: purK (HV560_08130).
7) 5-Carboxyamino-1-(5-phospho-D-ribosyl)imidazole <=> 1-(5-Phospho-D-ribosyl)-5-amino-4-imidazolecarboxylate (R07405, EC 5.4.99.18). Catalysed by 5-(carboxyamino)imidazole ribonucleotide mutase: purE (HV560_08125).
8) 1-(5-Phospho-D-ribosyl)-5-amino-4-imidazolecarboxylate <=> 1-(5'-Phosphoribosyl)-5-amino-4-(N-succinocarboxamide)-imidazole. ATP + 1-(5-Phospho-D-ribosyl)-5-amino-4-imidazolecarboxylate + L-Aspartate <=> ADP + Orthophosphate + 1-(5'-Phosphoribosyl)-5-amino-4-(N-succinocarboxamide)-imidazole (R04591, EC 6.3.2.6). Catalysed by phosphoribosylaminoimidazole-succinocarboxamide synthase: HV560_03520.
9) 1-(5'-Phosphoribosyl)-5-amino-4-(N-succinocarboxamide)-imidazole <=> 1-(5'-Phosphoribosyl)-5-amino-4-imidazolecarboxamide. 1-(5'-Phosphoribosyl)-5-amino-4-(N-succinocarboxamide)-imidazole <=> Fumarate + 1-(5'-Phosphoribosyl)-5-amino-4-imidazolecarboxamide (R04559, EC 4.3.2.2). Catalysed by adenylosuccinate lyase: purB (HV560_08305).
10) 1-(5'-Phosphoribosyl)-5-amino-4-imidazolecarboxamide => 1-(5'-Phosphoribosyl)-5-formamido-4-imidazolecarboxamide. 10-Formyltetrahydrofolate + 1-(5'-Phosphoribosyl)-5-amino-4-imidazolecarboxamide <=> Tetrahydrofolate + 1-(5'-Phosphoribosyl)-5-formamido-4-imidazolecarboxamide (R04560, EC 2.1.2.3). Catalysed by phosphoribosylaminoimidazolecarboxamide formyltransferase / IMP cyclohydrolase: purH (HV560_09465).
11) 1-(5'-Phosphoribosyl)-5-formamido-4-imidazolecarboxamide <=> IMP. IMP + H2O <=> 1-(5'-Phosphoribosyl)-5-formamido-4-imidazolecarboxamide (R01127, EC 3.5.4.10). Catalysed by phosphoribosylaminoimidazolecarboxamide formyltransferase / IMP cyclohydrolase: purH.

[Reaction sequence 2]
1) IMP => Xanthosine 5'-phosphate. IMP + NAD+ + H2O <=> Xanthosine 5'-phosphate + NADH + H+ (R01130, EC 1.1.1.205). Catalysed by IMP dehydrogenase: guaB (HV560_07020).
2) Xanthosine 5'-phosphate => GMP. ATP + Xanthosine 5'-phosphate + Ammonia <=> AMP + Diphosphate + GMP (R01230, EC 6.3.5.2). Catalysed by GMP synthase (glutamine-hydrolysing): guaA (HV560_07040). Alternatively: ATP + Xanthosine 5'-phosphate + L-Glutamine + H2O <=> AMP + Diphosphate + GMP + L-Glutamate (R01231, EC 6.3.5.2). Catalysed by GMP synthase (glutamine-hydrolysing): guaA.
3) GMP <=> GDP. ATP + GMP <=> ADP + GDP (R00332, EC 2.7.4.8). Catalysed by guanylate kinase: gmk (HV560_10030).
4) GDP <=> GTP. ATP + GDP <=> ADP + GTP (R00330, EC 2.7.4.6). Catalysed by nucleoside-diphosphate kinase: ndk (HV560_09450).

[Reaction sequence 3]
1) IMP => N6-(1,2-Dicarboxyethyl)-AMP. GTP + IMP + L-Aspartate <=> GDP + Orthophosphate + N6-(1,2-Dicarboxyethyl)-AMP (R01135, EC 6.3.4.4). Catalysed by adenylosuccinate synthase: purA (HV560_09640).
2) N6-(1,2-Dicarboxyethyl)-AMP => AMP. N6-(1,2-Dicarboxyethyl)-AMP <=> Fumarate + AMP (R01083, EC 4.3.2.2). Catalysed by adenylosuccinate lyase: purB.
3) AMP <=> ADP. ATP + AMP <=> 2 ADP (R00127, EC 2.7.4.3). Catalysed by adenylate kinase: adk (HV560_10175).
4) ADP <=> ATP. ATP + NDP <=> ADP + Nucleoside triphosphate (R00331, EC 2.7.4.6). Catalysed by nucleoside-diphosphate kinase: ndk.

[Reaction sequence 4]
1) ADP => dADP. dADP + Thioredoxin disulfide + H2O <=> Thioredoxin + ADP (R02017, EC 1.17.4.1). Catalysed by ribonucleoside-diphosphate reductase alpha chain: HV560_04635; ribonucleoside-diphosphate reductase beta chain: HV560_04640.
2) dADP <=> dATP. ATP + dADP <=> ADP + dATP (R01137, EC 2.7.4.6). Catalysed by nucleoside-diphosphate kinase: ndk.
3) New starting compound: GDP => dGDP. dGDP + Thioredoxin disulfide + H2O <=> GDP + Thioredoxin (R02019, EC 1.17.4.1). Catalysed by ribonucleoside-diphosphate reductase alpha chain: HV560_04635; ribonucleoside-diphosphate reductase beta chain: HV560_04640.
4) dGDP <=> dGTP. ATP + dGDP <=> ADP + dGTP (R01857, EC 2.7.4.6). Catalysed by nucleoside-diphosphate kinase: ndk.
5) New starting compound: CDP => dCDP. dCDP + Thioredoxin disulfide + H2O <=> Thioredoxin + CDP (R02024, EC 1.17.4.1). Catalysed by ribonucleoside-diphosphate reductase alpha chain: HV560_04635; ribonucleoside-diphosphate reductase beta chain: HV560_04640.
6) dCDP => dCTP. ATP + dCDP <=> ADP + dCTP (R02326, EC 2.7.4.6). Catalysed by nucleoside-diphosphate kinase: ndk.
7) New starting compound: UDP => dUDP. dUDP + Thioredoxin disulfide + H2O <=> Thioredoxin + UDP (R02018, EC 1.17.4.1). Catalysed by ribonucleoside-diphosphate reductase alpha chain: HV560_04635; ribonucleoside-diphosphate reductase beta chain: HV560_04640.
8) dUDP => dUTP. ATP + dUDP <=> ADP + dUTP (R02331, EC 2.7.4.6). Catalysed by nucleoside-diphosphate kinase: ndk.

[Reaction sequence 5 (genes listed for only part of it)]
1) AMP => IMP. Reaction R00181. No gene is listed for this step.
2) IMP => Inosine. IMP + H2O <=> Inosine + Orthophosphate (R01126, EC 3.1.3.5). Catalysed by 5'/3'-nucleotidase: surE (HV560_03685); 5'-nucleotidase / UDP-sugar diphosphatase: HV560_07210.
3) From the substrate of step 1: AMP => Adenosine. AMP + H2O <=> Adenosine + Orthophosphate (R00183, EC 3.1.3.5). Catalysed by 5'/3'-nucleotidase: surE; 5'-nucleotidase / UDP-sugar diphosphatase: HV560_07210.
4) Adenosine => Inosine. Adenosine + H2O <=> Inosine + Ammonia (R01560, EC 3.5.4.4). Catalysed by purine-nucleoside/S-methyl-5'-thioadenosine phosphorylase / adenosine deaminase: pgeF (HV560_07410).
5) Inosine <=> Hypoxanthine. Inosine + Orthophosphate <=> Hypoxanthine + alpha-D-Ribose 1-phosphate (R01863, EC 2.4.2.1). Catalysed by purine-nucleoside phosphorylase: deoD (HV560_09790); purine-nucleoside/S-methyl-5'-thioadenosine phosphorylase / adenosine deaminase: pgeF.
6) Hypoxanthine => Xanthine. Reaction R01768 or R01769. No gene is listed for this step.
7) Xanthine => Urate. Reaction R02103 or R02107. No gene is listed for this step.

[Reaction sequence 6 (genes listed for only part of it)]
1) GMP => Guanosine. GMP + H2O <=> Guanosine + Orthophosphate (R01227, EC 3.1.3.5). Catalysed by 5'/3'-nucleotidase: surE; 5'-nucleotidase / UDP-sugar diphosphatase: HV560_07210.
2) Guanosine <=> Guanine. Guanosine + Orthophosphate <=> Guanine + alpha-D-Ribose 1-phosphate (R02147, EC 2.4.2.1). Catalysed by purine-nucleoside phosphorylase: deoD; purine-nucleoside/S-methyl-5'-thioadenosine phosphorylase / adenosine deaminase: pgeF.
3) Guanine => Xanthine. Reaction R01676. No gene is listed for this step.
4) Xanthine => Urate. Reaction R02103 or R02107. No gene is listed for this step.

[Further reactions]
  (S)-Allantoin <=> Allantoate. (S)-Allantoin + H2O <=> Allantoate (R02425, EC 3.5.2.5). Catalysed by allantoinase: allB (HV560_08490), allB (HV560_08540).
  D-Ribose 5-phosphate => 5-Phospho-alpha-D-ribose 1-diphosphate. ATP + D-Ribose 5-phosphate <=> AMP + 5-Phospho-alpha-D-ribose 1-diphosphate (R01049, EC 2.7.6.1). Catalysed by ribose-phosphate pyrophosphokinase: HV560_09535.
  1-(5'-Phosphoribosyl)-5-amino-4-imidazolecarboxamide <=> 5-Amino-4-imidazolecarboxyamide. 1-(5'-Phosphoribosyl)-5-amino-4-imidazolecarboxamide + Diphosphate <=> 5-Amino-4-imidazolecarboxyamide + 5-Phospho-alpha-D-ribose 1-diphosphate (R04378, EC 2.4.2.7). Catalysed by adenine phosphoribosyltransferase: apt (HV560_06200).
  AMP => Adenine. AMP + H2O <=> Adenine + D-Ribose 5-phosphate (R00182, EC 3.2.2.4). Catalysed by pyrimidine/purine-5'-nucleotide nucleosidase: HV560_05930.
  Hypoxanthine => IMP. IMP + Diphosphate <=> Hypoxanthine + 5-Phospho-alpha-D-ribose 1-diphosphate (R01132, EC 2.4.2.8). Catalysed by hypoxanthine phosphoribosyltransferase: hpt (HV560_07860).
  Adenine <=> Deoxyadenosine. Deoxyadenosine + Orthophosphate <=> Adenine + 2-Deoxy-D-ribose 1-phosphate (R02557, EC 2.4.2.1). Catalysed by purine-nucleoside phosphorylase: deoD.
  dAMP <=> dADP. ATP + dAMP <=> ADP + dADP (R01547, EC 2.7.4.3). Catalysed by adenylate kinase: adk.
  dAMP <=> Deoxyadenosine. dAMP + H2O <=> Deoxyadenosine + Orthophosphate (R02088, EC 3.1.3.5). Catalysed by 5'/3'-nucleotidase: surE; 5'-nucleotidase / UDP-sugar diphosphatase: HV560_07210.
  Deoxyinosine <=> Hypoxanthine. Deoxyinosine + Orthophosphate <=> Hypoxanthine + 2-Deoxy-D-ribose 1-phosphate (R02748, EC 2.4.2.1). Catalysed by purine-nucleoside phosphorylase: deoD.
  AMP <=> Adenine. AMP + Diphosphate <=> Adenine + 5-Phospho-alpha-D-ribose 1-diphosphate (R00190, EC 2.4.2.7). Catalysed by adenine phosphoribosyltransferase: apt.
  Inosine => Hypoxanthine. Inosine + H2O <=> Hypoxanthine + D-Ribose (R01770, EC 3.2.2.2). Catalysed by inosine/uridine nucleosidase: HV560_02405.
  Adenosine <=> Adenine. Adenosine + Orthophosphate <=> Adenine + alpha-D-Ribose 1-phosphate (R01561, EC 2.4.2.1). Catalysed by purine-nucleoside phosphorylase: deoD; purine-nucleoside/S-methyl-5'-thioadenosine phosphorylase / adenosine deaminase: pgeF.
  Xanthine => Xanthosine 5'-phosphate. Xanthosine 5'-phosphate + Diphosphate <=> Xanthine + 5-Phospho-alpha-D-ribose 1-diphosphate (R02142, EC 2.4.2.22, 2.4.2.8). Catalysed by hypoxanthine phosphoribosyltransferase: hpt; xanthine phosphoribosyltransferase: gpt (HV560_10035).
  Xanthosine 5'-phosphate => Xanthosine. Xanthosine 5'-phosphate + H2O <=> Xanthosine + Orthophosphate (R02719, EC 3.1.3.5). Catalysed by 5'/3'-nucleotidase: surE; 5'-nucleotidase / UDP-sugar diphosphatase: HV560_07210.
  Xanthosine <=> Xanthine. Xanthosine + Orthophosphate <=> Xanthine + alpha-D-Ribose 1-phosphate (R02297, EC 2.4.2.1). Catalysed by purine-nucleoside phosphorylase: deoD.
  Allantoate => (S)-Ureidoglycine. Allantoate + H2O <=> (S)-Ureidoglycine + Ammonia + CO2 (R02423, EC 3.5.3.9). Catalysed by allantoate deiminase: HV560_08495.
  (S)-Ureidoglycine => (S)-Ureidoglycolate. (S)-Ureidoglycine + H2O <=> (S)-Ureidoglycolate + Ammonia (R05554, EC 3.5.3.26). Catalysed by (S)-ureidoglycine aminohydrolase: HV560_08525.
  (S)-Ureidoglycolate => Oxalureate. (S)-Ureidoglycolate + NAD+ <=> Oxalureate + NADH + H+ (R02935, EC 1.1.1.350). Catalysed by ureidoglycolate dehydrogenase (NAD+): allD (HV560_08520).
  Carbamoyl phosphate => HCO3- + Ammonia. ATP + Ammonia + HCO3- <=> ADP + Carbamoyl phosphate + H2O (R00150, EC 2.7.2.2). Catalysed by carbamate kinase: arcC (HV560_08510).
  (S)-Ureidoglycolate => Oxalureate. (S)-Ureidoglycolate + NADP+ <=> Oxalureate + NADPH + H+ (R02936, EC 1.1.1.154). Catalysed by ureidoglycolate dehydrogenase (NAD+): allD.
  (S)-Ureidoglycine => Glycine + Oxalureate. (S)-Ureidoglycine + Glyoxylate <=> Glycine + Oxalureate (R10908, EC 2.6.1.112). Catalysed by (S)-ureidoglycine---glyoxylate transaminase: HV560_08425.
  P1,P4-Bis(5'-adenosyl)tetraphosphate => ADP. P1,P4-Bis(5'-adenosyl)tetraphosphate + H2O <=> 2 ADP (R00125, EC 3.6.1.41). Catalysed by bis(5'-nucleosyl)-tetraphosphatase (symmetrical): apaH (HV560_07680).
  ATP => AMP. ATP + H2O <=> AMP + Diphosphate (R00087, EC 3.6.1.9). Catalysed by nucleoside triphosphate diphosphatase: mazG (HV560_08035).
  ATP => 3',5'-Cyclic AMP. ATP <=> 3',5'-Cyclic AMP + Diphosphate (R00089, EC 4.6.1.1). Catalysed by adenylate cyclase, class 1: HV560_05100.
  3',5'-Cyclic AMP => AMP. 3',5'-Cyclic AMP + H2O <=> AMP (R00191, EC 3.1.4.53). Catalysed by 3',5'-cyclic-AMP phosphodiesterase: cpdA (HV560_00995).
  Guanine => GMP. GMP + Diphosphate <=> Guanine + 5-Phospho-alpha-D-ribose 1-diphosphate (R01229, EC 2.4.2.22, 2.4.2.8). Catalysed by hypoxanthine phosphoribosyltransferase: hpt; xanthine phosphoribosyltransferase: gpt.
  dGTP => dGMP. dGTP + H2O <=> dGMP + Diphosphate (R01855, EC 3.6.1.-). Catalysed by XTP/dITP diphosphohydrolase: rdgB (HV560_07330).
  dGMP <=> Deoxyguanosine. dGMP + H2O <=> Deoxyguanosine + Orthophosphate (R01968, EC 3.1.3.5). Catalysed by 5'/3'-nucleotidase: surE; 5'-nucleotidase / UDP-sugar diphosphatase: HV560_07210.
  dGMP <=> dGDP. ATP + dGMP <=> ADP + dGDP (R02090, EC 2.7.4.8). Catalysed by guanylate kinase: gmk.
  N6-Succino-2-amino-2'-deoxyadenylate => dZMP. N6-Succino-2-amino-2'-deoxyadenylate <=> dZMP + Fumarate (R12851, EC 4.3.2.2). Catalysed by adenylosuccinate lyase: purB.
  dZMP => dZDP. dZMP + ATP <=> dZDP + ADP (R12852, EC 2.7.4.8). Catalysed by guanylate kinase: gmk.
  dZDP => dZTP. dZDP + ATP <=> dZTP + ADP (R12853, EC 2.7.4.6). Catalysed by nucleoside-diphosphate kinase: ndk.
  Deoxyguanosine <=> Guanine. Deoxyguanosine + Orthophosphate <=> Guanine + 2-Deoxy-D-ribose 1-phosphate (R01969, EC 2.4.2.1). Catalysed by purine-nucleoside phosphorylase: deoD.
  dGTP => Deoxyguanosine. dGTP + H2O <=> Deoxyguanosine + Triphosphate (R01856, EC 3.1.5.1). Catalysed by dGTPase: HV560_09420.
  GTP => GMP. GTP + H2O <=> GMP + Diphosphate (R00426, EC 3.6.1.9). Catalysed by nucleoside triphosphate diphosphatase: mazG.
  GTP => Guanosine 3'-diphosphate 5'-triphosphate. ATP + GTP <=> AMP + Guanosine 3'-diphosphate 5'-triphosphate (R00429, EC 2.7.6.5). Catalysed by GTP pyrophosphokinase: relA (HV560_06450); GTP diphosphokinase / guanosine-3',5'-bis(diphosphate) 3'-diphosphatase: spoT (HV560_00540).
  Guanosine 3'-diphosphate 5'-triphosphate <=> Guanosine 3',5'-bis(diphosphate). Guanosine 3'-diphosphate 5'-triphosphate + H2O <=> Guanosine 3',5'-bis(diphosphate) + Orthophosphate (R03409, EC 3.6.1.11, 3.6.1.40). Catalysed by exopolyphosphatase / guanosine-5'-triphosphate,3'-diphosphate pyrophosphatase: ppx (HV560_07925).
  Guanosine 3',5'-bis(diphosphate) <=> GDP. Guanosine 3',5'-bis(diphosphate) + H2O <=> GDP + Diphosphate (R00336, EC 3.1.7.2). Catalysed by GTP diphosphokinase / guanosine-3',5'-bis(diphosphate) 3'-diphosphatase: spoT.
  GTP => 3',5'-Cyclic GMP. GTP <=> 3',5'-Cyclic GMP + Diphosphate (R00434, EC 4.6.1.1). Catalysed by adenylate cyclase, class 1: HV560_05100.
  IDP <=> ITP. ATP + IDP <=> ADP + ITP (R00722, EC 2.7.4.6). Catalysed by nucleoside-diphosphate kinase: ndk.
  ITP => IMP. ITP + H2O <=> IMP + Diphosphate (R00720, EC 3.6.1.66). Catalysed by XTP/dITP diphosphohydrolase: rdgB; nucleoside triphosphate diphosphatase: mazG.
  ADP-ribose => D-Ribose 5-phosphate. ADP-ribose + H2O <=> AMP + D-Ribose 5-phosphate (R01054, EC 3.6.1.-). Catalysed by ADP compounds hydrolase: nudE (HV560_04210).
  XTP => Xanthosine 5'-phosphate. XTP + H2O <=> Xanthosine 5'-phosphate + Diphosphate (R02720, EC 3.6.1.66). Catalysed by XTP/dITP diphosphohydrolase: rdgB.
  dIDP <=> dITP. ATP + dIDP <=> ADP + dITP (R03530, EC 2.7.4.6). Catalysed by nucleoside-diphosphate kinase: ndk.
  dITP => 2'-Deoxyinosine 5'-phosphate. dITP + H2O <=> 2'-Deoxyinosine 5'-phosphate + Diphosphate (R03531, EC 3.6.1.66). Catalysed by XTP/dITP diphosphohydrolase: rdgB.
  2',3'-Cyclic AMP => 3'-AMP. 2',3'-Cyclic AMP + H2O <=> 3'-AMP (R03537, EC 3.1.4.16). Catalysed by 2',3'-cyclic-nucleotide 2'-phosphodiesterase / 3'-nucleotidase: cpdB (HV560_07570).
  3'-AMP => Adenosine. 3'-AMP + H2O <=> Adenosine + Orthophosphate (R01562, EC 3.1.3.6). Catalysed by 2',3'-cyclic-nucleotide 2'-phosphodiesterase / 3'-nucleotidase: cpdB; 5'/3'-nucleotidase: surE.
  2',3'-Cyclic GMP => Guanosine 3'-phosphate. 2',3'-Cyclic GMP + H2O <=> Guanosine 3'-phosphate (R05135, EC 3.1.4.16). Catalysed by 2',3'-cyclic-nucleotide 2'-phosphodiesterase / 3'-nucleotidase: cpdB.
  Guanosine 3'-phosphate => Guanosine. Guanosine 3'-phosphate + H2O <=> Guanosine + Orthophosphate (R02148, EC 3.1.3.6). Catalysed by 2',3'-cyclic-nucleotide 2'-phosphodiesterase / 3'-nucleotidase: cpdB; 5'/3'-nucleotidase: surE.

The pathway described above: Purine metabolism - Mannheimia pernigra 17CN0883
KEGG pathway mpeg00230
Class: Metabolism > Nucleotide metabolism

[Modules complete in this genome]
  De novo purine biosynthesis, PRPP + glutamine => IMP (M00048)
  Adenine ribonucleotide biosynthesis, IMP => ADP,ATP (M00049)
  Guanine ribonucleotide biosynthesis, IMP => GDP,GTP (M00050)
  Deoxyribonucleotide biosynthesis, ADP/GDP/CDP/UDP => dATP/dGTP/dCTP/dUTP (M00053)
  PRPP biosynthesis, ribose-5P => PRPP (M00005)
